Organism: Fragaria vesca subsp. Vesca
Source: Fvesca_vescaCyc enzyme list, placed on PMN pathways by enzyme name (computationally predicted pathway/genome database)

Reactions in order:
1. ATP + D-myo-inositol 1,3,4,5,6-pentakisphosphate => ADP + phytate + H+ (EC 2.7.1.158)
   enzyme: inositol-1,3,4,5,6-pentakisphosphate 2-kinase, encoded by FvH4_2g39440, FvH4_5g22490
2. ATP + phytate => ADP + 1D-myoinositol 5-diphosphate 1,2,3,4,6-pentakisphosphate (EC 2.7.4.21)
   enzyme: inositol hexakisphosphate kinase, encoded by FvH4_6g49380, FvH4_5g22930, FvH4_5g27000
3. 1D-myoinositol 5-diphosphate 1,2,3,4,6-pentakisphosphate + ATP => 3,5-bisdiphosphoinositol-1D-myo-inositol 2,3,4,6-tetrakisphosphate + ADP (EC 2.7.4.24)
   no enzyme is linked to this step in the database
4. ATP + phytate => ADP + 1D-myo-inositol 1-diphosphate 2,3,4,5,6-pentakisphosphate (EC 2.7.4.24)
   enzyme: inositol hexakisphosphate 1-kinase, encoded by FvH4_6g49380, FvH4_5g22930, FvH4_5g27000
   follows step 1
5. 1D-myo-inositol 1-diphosphate 2,3,4,5,6-pentakisphosphate + ATP => 1D-myo-inositol 1,5-bis(diphosphate) 2,3,4,6-tetrakisphosphate + ADP (EC 2.7.4.21, 2.7.4.24)
   enzyme: 1-diphosphoinositol pentakisphosphate 5-kinase, encoded by FvH4_6g49380, FvH4_5g22930, FvH4_5g27000
6. ATP + phytate + H+ => ADP + 1D-myo-inositol 3-diphosphate 1,2,4,5,6-pentakisphosphate (EC 2.7.4)
   no enzyme is linked to this step in the database
   follows step 1
7. 1D-myo-inositol 3-diphosphate 1,2,4,5,6-pentakisphosphate + ATP => 3,5-bisdiphosphoinositol-1D-myo-inositol 2,3,4,6-tetrakisphosphate + ADP + H+ (EC 2.7.4.24)
   no enzyme is linked to this step in the database
8. 1D-myoinositol 5-diphosphate 1,2,3,4,6-pentakisphosphate + ATP => 1D-myo-inositol 1,5-bis(diphosphate) 2,3,4,6-tetrakisphosphate + ADP (EC 2.7.4.24)
   enzyme: 5-diphosphoinositol-pentakisphosphate 1-kinase, encoded by FvH4_6g49380, FvH4_5g22930, FvH4_5g27000
   follows step 2
9. ATP + D-myo-inositol 1,3,4,5,6-pentakisphosphate => a diphospho-1D-myo-inositol tetrakisphosphate + ADP (EC 2.7.1)
   no enzyme is linked to this step in the database

Genes (5): FvH4_2g39440, FvH4_5g22490, FvH4_6g49380, FvH4_5g22930, FvH4_5g27000

Pathway name: inositol diphosphates biosynthesis

Identifier: PWY-6369
Synonyms: diphosphorylated inositol polyphosphates biosynthesis; inositol pyrophosphates biosynthesis
Pathway class: Cyclitol Biosynthesis
Evidence in the reference record: computational

Summary (from the reference record of this pathway):
In the early 1990s, two groups working independently discovered a novel subgroup of the inositol phosphate signaling family in which diphosphate groups are added to D-myo-inositol 1,3,4,5,6-pentakisphosphate and 1D-myo-inositol 1,2,3,4,5,6-hexakisphosphate [PMID 8440693, 8382679], forming compounds that are now known as "inositol pyrophosphates" or "diphosphoinositol polyphosphates" [PMID 16429326]. These molecules have been reported to be involved in the regulation of vesicle trafficking [PMID 12391334], transcription [PMID 12828642], chemotaxis [PMID 13678580], telomere maintenance [PMID 15561716, 15665079], apoptosis [PMID 15533939, 11337497], and DNA repair [PMID 11851397], and to mediate environmental stress responses [PMID 11956213, 15316027, 15342793, 15936174].

The concentration of the molecules appear to be tightly regulated with an extremely rapid turnover [PMID 19326391]. By inhibiting the enzymes that remove the pyrophosphate groups (encoded by NUDT3, NUDT4, NUDT10 and NUDT11) it was possible to calculate that their cellular pools were normally turning over at least 10 times every 40 min [PMID 8343137].

The pathway that leads to the biosynthesis of inositol pyrophosphates has been illucidated. Two main classes of enzymes are involved in yeast and mammals: 5-kinases (encoded in mammals by IP6K1, IP6K2 and IP6K3, and in yeast by KcsI) [PMID 10574768, 11502751] and 1/3 kinases (encoded in mammals by PPIP5K1 and PPIP5K2 and in yeast by Vip1) [PMID 17412958, 18981179].

All of these enzymes can phosphorylate 1D-myo-inositol 1,2,3,4,5,6-hexakisphosphate, generating either 1D-myoinositol 5-diphosphate 1,2,3,4,6-pentakisphosphate (in the case of IP6K) or a mixture of 1D-myo-inositol 1-diphosphate 2,3,4,5,6-pentakisphosphate and 1D-myo-inositol 3-diphosphate 1,2,4,5,6-pentakisphosphate (in the case of PPIP5K). These compounds, which contain a single pyrophosphate, are also known simply as InsP7. In addition, each enzyme class can continue to phosphorylate the product of the other enzyme class, resulting in a mixture of 1D-myo-inositol 1,5-bis(diphosphate) 2,3,4,6-tetrakisphosphate and 3,5-bisdiphosphoinositol-1D-myo-inositol 2,3,4,6-tetrakisphosphate, also known as InsP8 [PMID 18981179].

Another inositol pyrophosphate that is found in cells is a diphospho-1D-myo-inositol tetrakisphosphate, whose exact stereomeric structure has not been defined yet. This compound is synthesized from D-myo-inositol 1,3,4,5,6-pentakisphosphate by the three IP6K [PMID 10827188], as well as the inositol 1,3,4,6-tetrakisphosphate 5-kinase (IPMK) [PMID 11226235].
